Organism: Fusobacterium necrogenes. Proteins placed by automatic annotation (unreviewed entries).

Sub-pathway: IMP from hypoxanthine
Step 1 of 1: hypoxanthine phosphoribosyltransferase (EC 2.4.2.8). Genes: hpt (NCTC10723_00956, A0A377GX37)
  IMP + diphosphate = hypoxanthine + 5-phospho-alpha-D-ribose 1-diphosphate [RHEA:17973]
  GMP + diphosphate = guanine + 5-phospho-alpha-D-ribose 1-diphosphate [RHEA:25424]

Pathway: IMP biosynthesis via salvage pathway (purine metabolism) in Fusobacterium necrogenes.
